One subsystem of Gut microbiome atlas model msp_0088, a genome-scale metabolic model of Butyricimonas sp. Marseille-P3923 (metagenomic species pangenome msp_0088): 10 reactions.
The model file names no subsystems; reactions are grouped by the subsystem or pathway that their identifiers have in BiGG, VMH, KEGG or MetaCyc, so a group may be only a fragment of its pathway.

1. L-Serine hydro-lyase (adding indoleglycerol-phosphate), EC 4.2.1.20
   L-Serine + indol → H2O + L-Tryptophan  (cytosol)

2. Phosphoenolpyruvate:D-erythrose-4-phosphate, EC 2.5.1.54, 4.1.2.15
   H2O + Phosphoenolpyruvate + D-Erythrose4-phosphate → Phosphate + H+ + DAHP  (cytosol)

3. 2-Dehydro-3-deoxy-D-arabino-heptonate 7-phosphate phosphate-lyase, EC 4.2.3.4, 4.6.1.3
   DAHP → Phosphate + H+ + 5-Dehydroquinate  (cytosol)

4. 3-Dehydroquinate hydro-lyase, EC 4.2.1.10
   5-Dehydroquinate → H2O + 3-Dehydroshikimate  (cytosol)

5. Shikimate:NADP+ 5-oxidoreductase, EC 1.1.1.25, 1.1.1.282
   NADP + Shikimate ⇌ NADPH + H+ + 3-Dehydroshikimate  (cytosol)

6. (1S,2R)-1-C-(indol-3-yl)glycerol 3-phosphate, EC 4.1.2.8, 4.2.1.20
   Glyceraldehyde3-phosphate + indol → Indoleglycerol phosphate  (cytosol)

7. ATP:shikimate 3-phosphotransferase, EC 2.7.1.71
   ATP + Shikimate → ADP + 3-phosphoshikimate  (cytosol)

8. Phosphoenolpyruvate:3-phosphoshikimate, EC 2.5.1.19
   Phosphoenolpyruvate + 3-phosphoshikimate ⇌ Phosphate + H+ + 5-O--1-Carboxyvinyl-3-phosphoshikimate  (cytosol)

9. 5-O-(1-Carboxyvinyl)-3-phosphoshikimate phosphate-lyase, EC 4.2.3.5
   5-O--1-Carboxyvinyl-3-phosphoshikimate → Phosphate + H+ + Chorismate  (cytosol)

10. Chorismate pyruvatemutase, EC 5.4.99.5
   Chorismate → Prephenate  (cytosol)

Subsystem: Phenylalanine, tyrosine and tryptophan biosynthesis